Organism: Streptomyces formicae. Proteins placed by automatic annotation (unreviewed entries).

Member: glutamate--cysteine ligase (EC 6.3.2.2). Genes: egtA (KY5_7468c, A0A291QLU3)
  L-cysteine + L-glutamate + ATP = gamma-L-glutamyl-L-cysteine + ADP + phosphate + H(+) [RHEA:13285]
Member: L-histidine N(alpha)-methyltransferase (EC 2.1.1.44). Genes: egtD (KY5_7465c, A0A291QLZ0)
  L-histidine + 3 S-adenosyl-L-methionine = hercynine + 3 S-adenosyl-L-homocysteine + 3 H(+) [RHEA:38471]
Member: gamma-glutamyl hercynylcysteine S-oxide synthase (EC 1.14.99.50). Genes: egtB (KY5_7467c, A0A291QM18)
  gamma-L-glutamyl-L-cysteine + hercynine + O2 = gamma-L-glutamyl-hercynylcysteine S-oxide + H2O [RHEA:42672]
Member: gamma-glutamyl hercynylcysteine S-oxide hydrolase (EC 3.5.1.118). Genes: egtC (KY5_7466c, A0A291QLX8)
  gamma-L-glutamyl-hercynylcysteine S-oxide + H2O = S-(hercyn-2-yl)-L-cysteine S-oxide + L-glutamate [RHEA:42684]

Pathway: ergothioneine biosynthesis (amino-acid biosynthesis) in Streptomyces formicae.
